Organism: Brassica rapa
Source: MapMan bin assignment (PLAZA 5.0)

Genes assigned to this bin (3):
- BraA06t24971Z
- BraA01t02426Z
- BraA03t10935Z

MapMan bin: Protein homeostasis > proteolysis > serine-type peptidase activities > chloroplast Clp-type protease complex > chaperone component ClpC
Identifier: 19.4.2.9.4
Parent bin: Protein homeostasis > proteolysis > serine-type peptidase activities > chloroplast Clp-type protease complex
